Cofactor and Prosthetic Group Biosynthesis in Aeromonas fluvialis LMG 24681
Subsystem of EMBL GEMs Aeromonas fluvialis LMG 24681, a genome-scale metabolic model of Aeromonas fluvialis LMG 24681. It holds 156 reactions and 151 genes.
The model file names no subsystems; reactions are grouped by the subsystem or pathway that their identifiers have in BiGG, VMH, KEGG or MetaCyc, so a group may be only a fragment of its pathway.

1. 4-amino-4-deoxychorismate synthase (ADCS), EC 2.6.1.85
   Chorismate + L-Glutamine -> 4-amino-4-deoxychorismate + L-Glutamate  (cytosol)
   Genes: WP_042013802.1 and WP_084202277.1

2. 4-aminobenzoate synthase (ADCL), EC 4.1.3.38
   4-amino-4-deoxychorismate -> 4-Aminobenzoate + H+ + Pyruvate  (cytosol)
   Genes: WP_042011459.1 or WP_042011460.1

3. Dihydropteroate synthase (DHPS2), EC 2.5.1.15
   4-Aminobenzoate + 6-hydroxymethyl-dihydropterin pyrophosphate -> Dihydropteroate + Diphosphate  (cytosol)
   Genes: WP_042012161.1

4. Dihydrofolate synthase (DHFS), EC 6.3.2.17
   ATP + Dihydropteroate + L-Glutamate -> ADP + 7,8-Dihydrofolate + H+ + Phosphate  (cytosol)
   Genes: WP_042011504.1

5. Dihydrofolate reductase (DHFR), EC 1.5.1.3
   7,8-Dihydrofolate + H+ + Nicotinamide adenine dinucleotide phosphate - reduced <-> Nicotinamide adenine dinucleotide phosphate + 5,6,7,8-Tetrahydrofolate  (cytosol)
   Genes: WP_041234339.1 or WP_042012269.1

6. 1-deoxy-D-xylulose 5-phosphate synthase (DXPS), EC 2.2.1.7
   Glyceraldehyde 3-phosphate + H+ + Pyruvate -> CO2 + 1-deoxy-D-xylulose 5-phosphate  (cytosol)
   Genes: WP_042012170.1

7. 1-deoxy-D-xylulose reductoisomerase (DXPRIi), EC 1.1.1.267
   1-deoxy-D-xylulose 5-phosphate + H+ + Nicotinamide adenine dinucleotide phosphate - reduced -> 2-C-methyl-D-erythritol 4-phosphate + Nicotinamide adenine dinucleotide phosphate  (cytosol)
   Genes: WP_042010689.1

8. 2-C-methyl-D-erythritol 4-phosphate cytidylyltransferase (MEPCT), EC 2.7.7.60
   2-C-methyl-D-erythritol 4-phosphate + CTP + H+ -> 4-(cytidine 5'-diphospho)-2-C-methyl-D-erythritol + Diphosphate  (cytosol)
   Genes: WP_042011775.1

9. 4-(cytidine 5'-diphospho)-2-C-methyl-D-erythritol kinase (CDPMEK), EC 2.7.1.148
   4-(cytidine 5'-diphospho)-2-C-methyl-D-erythritol + ATP -> 2-phospho-4-(cytidine 5'-diphospho)-2-C-methyl-D-erythritol + ADP + H+  (cytosol)

10. 2-C-methyl-D-erythritol 2,4-cyclodiphosphate synthase (MECDPS), EC 4.6.1.12
   2-phospho-4-(cytidine 5'-diphospho)-2-C-methyl-D-erythritol -> 2-C-methyl-D-erythritol 2,4-cyclodiphosphate + CMP  (cytosol)
   Genes: WP_042011774.1

11. 2C-methyl-D-erythritol 2,4 cyclodiphosphate dehydratase (MECDPDH2)
   2-C-methyl-D-erythritol 2,4-cyclodiphosphate + Nicotinamide adenine dinucleotide - reduced -> 1-hydroxy-2-methyl-2-(E)-butenyl 4-diphosphate + H2O + Nicotinamide adenine dinucleotide  (cytosol)
   Genes: WP_042013194.1

12. 1-hydroxy-2-methyl-2-(E)-butenyl 4-diphosphate reductase (dmpp) (DMPPS), EC 1.17.1.2
   H+ + 1-hydroxy-2-methyl-2-(E)-butenyl 4-diphosphate + Nicotinamide adenine dinucleotide - reduced -> Dimethylallyl diphosphate + H2O + Nicotinamide adenine dinucleotide  (cytosol)
   Genes: WP_042011855.1 or WP_042013223.1

13. Dimethylallyltranstransferase (DMATT), EC 2.5.1.1
   Dimethylallyl diphosphate + Isopentenyl diphosphate -> Geranyl diphosphate + Diphosphate  (cytosol)
   Genes: WP_042012169.1

14. Geranyltranstransferase (GRTT), EC 2.5.1.10
   Geranyl diphosphate + Isopentenyl diphosphate -> Farnesyl diphosphate + Diphosphate  (cytosol)
   Genes: WP_042012169.1

15. Octaprenyl pyrophosphate synthase (OCTDPS), EC 2.5.1.90
   Farnesyl diphosphate + 5 Isopentenyl diphosphate -> All-trans-Octaprenyl diphosphate + 5 Diphosphate  (cytosol)
   Genes: WP_042010468.1

16. 1,4-dihydroxy-2-naphthoate octaprenyltransferase (DHNAOT)
   1,4-Dihydroxy-2-naphthoate + All-trans-Octaprenyl diphosphate -> 2-Demethylmenaquinone 8 + CO2 + H+ + Diphosphate  (cytosol)
   Genes: WP_042011989.1

17. S-adenosylmethione:2-demethylmenaquinone methyltransferase (AMMQT8_2)
   2-Demethylmenaquinone 8 + S-Adenosyl-L-methionine -> S-Adenosyl-L-homocysteine + H+ + Menaquinone 8  (cytosol)
   Genes: WP_005340678.1 or WP_005342396.1

18. L-aspartate oxidase (ASPO4)
   L-Aspartate + Menaquinone 8 -> H+ + Iminoaspartate + Menaquinol 8  (cytosol)
   Genes: WP_042010545.1

19. Quinolinate synthase (QULNS), EC 2.5.1.72
   Dihydroxyacetone phosphate + Iminoaspartate -> 2 H2O + Phosphate + Quinolinate  (cytosol)
   Genes: WP_042014012.1

20. Nicotinate-nucleotide diphosphorylase (carboxylating) (NNDPR), EC 2.4.2.19
   2 H+ + 5-Phospho-alpha-D-ribose 1-diphosphate + Quinolinate -> CO2 + Nicotinate D-ribonucleotide + Diphosphate  (cytosol)
   Genes: WP_042012423.1

21. 1,4-dihydroxy-2-naphthoate octaprenyltransferase (DHNAOT4), EC 2.5.1.74
   1,4-Dihydroxy-2-naphthoate + H+ + All-trans-Octaprenyl diphosphate -> 2-Demethylmenaquinol 8 + CO2 + Diphosphate  (cytosol)
   Genes: WP_042011989.1

22. S-adenosylmethione:2-demthylmenaquinole methyltransferase (menaquinone 8) (AMMQLT8), EC 2.1.1.163
   2-Demethylmenaquinol 8 + S-Adenosyl-L-methionine -> S-Adenosyl-L-homocysteine + H+ + Menaquinol 8  (cytosol)
   Genes: WP_005342396.1

23. Hydroxybenzoate octaprenyltransferase (HBZOPT), EC 2.5.1.39
   4-Hydroxybenzoate + All-trans-Octaprenyl diphosphate -> 3-Octaprenyl-4-hydroxybenzoate + Diphosphate  (cytosol)
   Genes: WP_084202255.1

24. Octaprenyl-hydroxybenzoate decarboxylase (OPHBDC), EC 4.1.1.98
   3-Octaprenyl-4-hydroxybenzoate + H+ -> 2-Octaprenylphenol + CO2  (cytosol)
   Genes: WP_042012093.1

25. 2-Octaprenylphenol hydroxylase (OPHHX)
   2-Octaprenylphenol + 0.5 O2 -> 2-Octaprenyl-6-hydroxyphenol  (cytosol)
   Genes: WP_042012070.1

26. Undecaprenyl diphosphate synthase (UDCPDPS), EC 2.5.1, 2.5.1.31, 2.5.1.
   Farnesyl diphosphate + 8 Isopentenyl diphosphate -> 8 Diphosphate + Undecaprenyl diphosphate  (cytosol)
   Genes: WP_042010687.1

27. Isopentenyl-diphosphate D-isomerase (IPDDI), EC 5.3.3.2
   Isopentenyl diphosphate <-> Dimethylallyl diphosphate  (cytosol)
   Genes: WP_042011613.1

28. 1-hydroxy-2-methyl-2-(E)-butenyl 4-diphosphate reductase (ipdp) (IPDPS), EC 1.17.1.2
   H+ + 1-hydroxy-2-methyl-2-(E)-butenyl 4-diphosphate + Nicotinamide adenine dinucleotide - reduced -> H2O + Isopentenyl diphosphate + Nicotinamide adenine dinucleotide  (cytosol)
   Genes: WP_042011855.1 or WP_042013223.1

29. 2C-methyl-D-erythritol 2,4 cyclodiphosphate dehydratase (MECDPDH5)
   2-C-methyl-D-erythritol 2,4-cyclodiphosphate + 2 Flavodoxin reduced + H+ -> 2 Flavodoxin semi oxidized + 1-hydroxy-2-methyl-2-(E)-butenyl 4-diphosphate + H2O  (cytosol)
   Genes: (WP_033113451.1 and WP_042013194.1) or (WP_042012816.1 and WP_042013194.1)

30. Pyridoxine 5'-phosphate synthase (PDX5PS)
   1-deoxy-D-xylulose 5-phosphate + Nicotinamide adenine dinucleotide + O-Phospho-4-hydroxy-L-threonine -> CO2 + H+ + 2 H2O + Nicotinamide adenine dinucleotide - reduced + Pyridoxine 5'-phosphate + Phosphate  (cytosol)
   Genes: WP_042010484.1 and WP_042010560.1

31. Pyridoxine 5'-phosphate oxidase (PDX5POi), EC 1.4.3.5
   O2 + Pyridoxine 5'-phosphate -> Hydrogen peroxide + Pyridoxal 5'-phosphate  (cytosol)
   Genes: WP_042010453.1 or WP_042011689.1

32. D-alanine transaminase (ALATA_D2)
   D-Alanine + Pyridoxal 5'-phosphate -> Pyridoxamine 5'-phosphate + Pyruvate  (cytosol)
   Genes: WP_042012187.1 or WP_042013238.1 or (WP_042012187.1 and WP_042013238.1)

33. Hypothetical enyme (HYPOE), EC 3.1.3.74
   H2O + Pyridoxamine 5'-phosphate -> Phosphate + Pyridoxamine  (cytosol)
   Genes: WP_042013919.1

34. Pyridoxamine kinase (PYDAMK), EC 2.7.1.35
   ATP + Pyridoxamine -> ADP + H+ + Pyridoxamine 5'-phosphate  (cytosol)
   Genes: WP_042010761.1

35. Pyridoxamine 5'-phosphate oxidase (PYAM5PO), EC 1.4.3.5
   H2O + O2 + Pyridoxamine 5'-phosphate -> Hydrogen peroxide + Ammonium + Pyridoxal 5'-phosphate  (cytosol)
   Genes: WP_042010453.1 or WP_042011689.1

36. Alanine transaminase (ALATA_L2)
   L-Alanine + Pyridoxal 5'-phosphate -> Pyridoxamine 5'-phosphate + Pyruvate  (cytosol)
   Genes: WP_042012187.1 or WP_042013238.1 or (WP_042012187.1 and WP_042013238.1)

37. Pyridoxal 5-phosphate phosphatase (PYDXPP), EC 3.1.3.74
   H2O + Pyridoxal 5'-phosphate -> Phosphate + Pyridoxal  (cytosol)
   Genes: WP_042010761.1 or WP_042011972.1 or WP_042013308.1 or WP_042013919.1 or WP_042013998.1

38. Pyridoxal kinase (PYDXK), EC 2.7.1.35
   ATP + Pyridoxal -> ADP + H+ + Pyridoxal 5'-phosphate  (cytosol)
   Genes: WP_042010761.1

39. Pyridoxine 5-phosphate phosphatase (PDXPP), EC 3.1.3.74
   H2O + Pyridoxine 5'-phosphate -> Phosphate + Pyridoxine  (cytosol)
   Genes: WP_042010761.1 or WP_042013919.1 or WP_042013998.1

40. Pyridoxine kinase (PYDXNK), EC 2.7.1.35
   ATP + Pyridoxine -> ADP + H+ + Pyridoxine 5'-phosphate  (cytosol)
   Genes: WP_042010761.1

41. Thiazole phosphate synthesis (THZPSN)
   ATP + L-Cysteine + 1-deoxy-D-xylulose 5-phosphate + L-Tyrosine -> 4-Methyl-5-(2-phosphoethyl)-thiazole + L-Alanine + AMP + CO2 + H+ + H2O + Diphosphate + 4-Hydroxy-benzyl alcohol  (cytosol)
   Genes: WP_042012236.1 or (WP_042010649.1 and WP_042012706.1 and WP_042012949.1 and WP_042012950.1 and WP_042012952.1) or (WP_042012706.1 and WP_042012949.1 and WP_042012950.1 and WP_042012951.1 and WP_042012952.1 and WP_042013205.1)

42. Thiamine-phosphate diphosphorylase (TMPPP), EC 2.5.1.3
   2-Methyl-4-amino-5-hydroxymethylpyrimidine diphosphate + 4-Methyl-5-(2-phosphoethyl)-thiazole + H+ -> Diphosphate + Thiamin monophosphate  (cytosol)
   Genes: WP_042012953.1

43. Thiamine-phosphate kinase (TMPK), EC 2.7.4.16
   ATP + Thiamin monophosphate -> ADP + Thiamine diphosphate  (cytosol)
   Genes: WP_042012236.1 or WP_042012706.1

44. 2-oxoglutarate decarboxylase (OXGDC2), EC 4.1.1.71
   2-Oxoglutarate + H+ + Thiamine diphosphate -> CO2 + Succinate semialdehyde-thiamin diphosphate anion  (cytosol)
   Genes: WP_042011936.1

45. 2-succinyl-6-hydroxy-2,4-cyclohexadiene 1-carboxylate synthase (SHCHCS2)
   Isochorismate + Succinate semialdehyde-thiamin diphosphate anion -> 2-Succinyl-6-hydroxy-2,4-cyclohexadiene-1-carboxylate + Pyruvate + Thiamine diphosphate  (cytosol)
   Genes: WP_042011936.1

46. O-succinylbenzoate-CoA synthase (SUCBZS), EC 4.2.1.113
   2-Succinyl-6-hydroxy-2,4-cyclohexadiene-1-carboxylate -> H2O + O-Succinylbenzoate  (cytosol)
   Genes: WP_042011942.1

47. O-succinylbenzoate-CoA ligase (SUCBZL), EC 6.2.1.26
   ATP + Coenzyme A + O-Succinylbenzoate -> AMP + Diphosphate + O-Succinylbenzoyl-CoA  (cytosol)
   Genes: WP_042011944.1

48. 1,4-dihydroxy-2-napthoyl-CoA synthase (DHNCOAS)
   H+ + O-Succinylbenzoyl-CoA -> 1,4-dihydroxy-2-napthoyl-CoA + H2O  (cytosol)
   Genes: WP_042011940.1

49. 1,4-dihydroxy-2-napthoyl-CoA thioesterase (DHNCOAT)
   1,4-dihydroxy-2-napthoyl-CoA + H2O -> Coenzyme A + 1,4-Dihydroxy-2-naphthoate + H+  (cytosol)
   Genes: WP_042013640.1

50. Naphthoate synthase (NPHS), EC 4.1.3.36
   O-Succinylbenzoyl-CoA -> Coenzyme A + 1,4-Dihydroxy-2-naphthoate  (cytosol)
   Genes: WP_042011940.1

51. Thiamin pyrophosphatase (TDP), EC 3.6.1.15
   H2O + Thiamine diphosphate -> H+ + Phosphate + Thiamin monophosphate  (cytosol)
   Genes: WP_042011700.1

52. Thiazole phosphate synthesis (THZPSN3)
   ATP + Dehydroglycine + 1-deoxy-D-xylulose 5-phosphate + H+ + IscS with bound sulfur + Nicotinamide adenine dinucleotide phosphate - reduced -> 4-Methyl-5-(2-phosphoethyl)-thiazole + AMP + CO2 + 2 H2O + IscS sulfur acceptor protein + Nicotinamide adenine dinucleotide phosphate + Diphosphate  (cytosol)
   Genes: WP_042012706.1 and WP_042012949.1 and WP_042012951.1 and WP_042012952.1 and WP_042013205.1

53. ISC Cysteine desulfuration (ICYSDS)
   L-Cysteine + IscS sulfur acceptor protein -> L-Alanine + IscS with bound sulfur  (cytosol)
   Genes: WP_042013205.1

54. ISC [2Fe-2S] regeneration (I2FE2SR)
   [2Fe-1S] desulfurated iron-sulfur cluster + IscS with bound sulfur + IscU scaffold protein -> 4 H+ + IscS sulfur acceptor protein + IscU with bound [2Fe-2S] cluster  (cytosol)
   Genes: WP_040094674.1 and WP_042013205.1

55. ISC [2Fe-2S] Synthesis II (I2FE2SS2)
   Flavin adenine dinucleotide reduced + 2 Fe2+ + 2 IscS with bound sulfur + IscU with bound [2Fe-2S] cluster -> Flavin adenine dinucleotide oxidized + 6 H+ + 2 IscS sulfur acceptor protein + IscU with two bound [2Fe-2S] clusters  (cytosol)
   Genes: WP_040094674.1 and WP_042013071.1 and WP_042013205.1

56. ISC [4Fe-4S] Reduction (I4FE4SR)
   Flavin adenine dinucleotide reduced + 2 H+ + IscU with two bound [2Fe-2S] clusters -> Flavin adenine dinucleotide oxidized + IscU with bound [4Fe-4S] cluster  (cytosol)
   Genes: WP_040094674.1

57. ISC [4Fe-4S] Transfer (I4FE4ST)
   4 H+ + IscU with bound [4Fe-4S] cluster -> [4Fe-4S] iron-sulfur cluster + IscU scaffold protein  (cytosol)
   Genes: WP_005333812.1 and WP_040094674.1

58. Lipoate synthase (LIPOS)
   [4Fe-4S] iron-sulfur cluster + 2 S-Adenosyl-L-methionine + H+ + Nicotinamide adenine dinucleotide + Octanoate (protein bound) -> [2Fe-2S] iron-sulfur cluster + 2 5'-Deoxyadenosine + 2 Fe2+ + Lipoate (protein bound) + 2 L-Methionine + Nicotinamide adenine dinucleotide - reduced  (cytosol)
   Genes: WP_042012797.1

59. Biotin synthase (BTS5)
   [2Fe-2S] iron-sulfur cluster + S-Adenosyl-L-methionine + Dethiobiotin -> [2Fe-1S] desulfurated iron-sulfur cluster + Biotin + 5'-Deoxyadenosine + H+ + L-Methionine  (cytosol)
   Genes: WP_042010091.1

60. Biotin synthase (BTS3r), EC 2.8.1.6
   Dethiobiotin + 2 Sulfur <-> Biotin + Hydrogen sulfide  (cytosol)

61. 5'-deoxyadenosine nuclosidase (5DOAN)
   5'-Deoxyadenosine + H2O -> 5'-deoxyribose + Adenine  (cytosol)
   Genes: WP_042013261.1

62. Ferrochelatase (FCLT), EC 4.99.1.1
   Fe2+ + Protoporphyrin -> 2 H+ + Protoheme  (cytosol)
   Genes: WP_042011522.1

63. Sirohydrochlorin ferrochelatase (SHCHF), EC 4.99.1.4
   Fe2+ + Sirohydrochlorin -> 3 H+ + Siroheme  (cytosol)
   Genes: WP_042012375.1

64. ISC [2Fe-2S] Transfer (I2FE2ST)
   4 H+ + IscU with bound [2Fe-2S] cluster -> [2Fe-2S] iron-sulfur cluster + IscU scaffold protein  (cytosol)
   Genes: WP_005333812.1 and WP_040094674.1

65. MoaD sulfuration (nadh, assumed) (MOADSUx)
   IscS with bound sulfur + MoaD Protein with bound AMP + Nicotinamide adenine dinucleotide - reduced -> AMP + IscS sulfur acceptor protein + MoaD Protein with thiocarboxylate + Nicotinamide adenine dinucleotide  (cytosol)
   Genes: WP_042011016.1 and WP_042013205.1

66. Molybdopterin synthase (MPTS)
   Cyclic pyranopterin monophosphate + Cu2+ + 2 MoaD Protein with thiocarboxylate -> 5 H+ + 2 MoaD Protein with carboxylate + Molybdopterin  (cytosol)
   Genes: WP_042011016.1 and WP_042011017.1

67. Molybdopterin synthase sulfurylase (MPTSS)
   ATP + H+ + MoaD Protein with carboxylate -> MoaD Protein with bound AMP + Diphosphate  (cytosol)
   Genes: WP_042011022.1

68. Molybdopterin adenylyltransferase (MPTAT), EC 2.7.7.75
   ATP + H+ + Molybdopterin -> Adenylated molybdopterin + Diphosphate  (cytosol)
   Genes: WP_042011014.1 or WP_042012782.1

69. Bis-molybdenum cofactor synthase (BMOCOS)
   Molybdenum cofactor + Adenylated molybdopterin -> AMP + Bis-molybdenum cofactor + Cu2+  (cytosol)
   Genes: WP_042011025.1

70. Bis-molybdopterin guanine dinucleotide synthase (single GDP) (BMOGDS1)
   Bis-molybdenum cofactor + GTP + H+ -> Bis-molybdopterin mono-guanine dinucleotide + Diphosphate  (cytosol)
   Genes: WP_042013686.1 or WP_042013696.1

71. Bis-molybdopterin guanine dinucleotide synthase (BMOGDS2)
   Bis-molybdopterin mono-guanine dinucleotide + GTP + H+ -> Bis-molybdopterin guanine dinucleotide + Diphosphate  (cytosol)
   Genes: WP_042013686.1 or WP_042013696.1

72. Molybdenum cofactor synthase (MOCOS)
   2 H+ + Molybdate + Adenylated molybdopterin -> AMP + Cu2+ + H2O + Molybdenum cofactor  (cytosol)
   Genes: WP_042011025.1

73. Gamma-glutamylcysteine synthetase (GLUCYS), EC 6.3.2.2
   ATP + L-Cysteine + L-Glutamate -> ADP + Gamma-L-Glutamyl-L-cysteine + H+ + Phosphate  (cytosol)
   Genes: WP_042011804.1

74. Glutathione synthetase (GTHS), EC 6.3.2.3
   ATP + Gamma-L-Glutamyl-L-cysteine + Glycine -> ADP + Reduced glutathione + H+ + Phosphate  (cytosol)
   Genes: WP_042010705.1 or WP_042012961.1

75. Formaldehyde glutathione ligase (spontaneous) (FALGTHLs), EC 4.4.1.22
   Formaldehyde + Reduced glutathione <-> Hydroxymethylglutathione  (cytosol)
   Genes: none (spontaneous)

76. Formaldehyde dehydrogenase (FALDH2), EC 1.1.1, 1.1.1.284
   Hydroxymethylglutathione + Nicotinamide adenine dinucleotide <-> S-Formylglutathione + H+ + Nicotinamide adenine dinucleotide - reduced  (cytosol)
   Genes: WP_042010306.1

77. S-Formylglutathione hydralase (SFGTHi), EC 3.1.2.12
   S-Formylglutathione + H2O -> Formate + Reduced glutathione + H+  (cytosol)
   Genes: WP_042010305.1

78. Glutathione oxidoreductase (GTHOr), EC 1.8.1.7
   Oxidized glutathione + H+ + Nicotinamide adenine dinucleotide phosphate - reduced <-> 2 Reduced glutathione + Nicotinamide adenine dinucleotide phosphate  (cytosol)
   Genes: WP_042013313.1

79. Glutamyl-tRNA synthetase (GLUTRS), EC 6.1.1.24
   ATP + L-Glutamate + TRNA (Glu) -> AMP + L-Glutamyl-tRNA(Glu) + Diphosphate  (cytosol)
   Genes: WP_042010512.1

80. Glutamyl-tRNA reductase (GLUTRR), EC 1.2.1.70
   L-Glutamyl-tRNA(Glu) + H+ + Nicotinamide adenine dinucleotide phosphate - reduced -> L-Glutamate 1-semialdehyde + Nicotinamide adenine dinucleotide phosphate + TRNA (Glu)  (cytosol)
   Genes: WP_042011584.1

81. Glutamate-1-semialdehyde aminotransferase (G1SAT), EC 5.4.3.8
   L-Glutamate 1-semialdehyde <-> 5-Amino-4-oxopentanoate  (cytosol)
   Genes: WP_042011165.1

82. Porphobilinogen synthase (PPBNGS), EC 4.2.1.24
   2 5-Amino-4-oxopentanoate -> H+ + 2 H2O + Porphobilinogen  (cytosol)
   Genes: WP_042012081.1

83. Hydroxymethylbilane synthase (HMBS), EC 4.3.1.8
   H2O + 4 Porphobilinogen -> Hydroxymethylbilane + 4 Ammonium  (cytosol)
   Genes: WP_042013075.1

84. Uroporphyrinogen-III synthase (UPP3S), EC 4.2.1.75
   Hydroxymethylbilane -> H2O + Uroporphyrinogen III  (cytosol)
   Genes: WP_042013076.1

85. Uroporphyrinogen methyltransferase (UPP3MT), EC 2.1.1.107
   2 S-Adenosyl-L-methionine + Uroporphyrinogen III -> 2 S-Adenosyl-L-homocysteine + Dihydrosirohydrochlorin + H+  (cytosol)
   Genes: WP_042012375.1 or WP_042013077.1

86. Sirohydrochlorin dehydrogenase (NAD) (SHCHD2), EC 1.3.1.76
   Dihydrosirohydrochlorin + Nicotinamide adenine dinucleotide -> H+ + Nicotinamide adenine dinucleotide - reduced + Sirohydrochlorin  (cytosol)
   Genes: WP_042012375.1

87. Uroporphyrinogen decarboxylase (uroporphyrinogen III) (UPPDC1), EC 4.1.1.37
   4 H+ + Uroporphyrinogen III -> 4 CO2 + Coproporphyrinogen III  (cytosol)
   Genes: WP_042010522.1

88. Coproporphyrinogen oxidase (O2 required) (CPPPGO), EC 1.3.3.3
   Coproporphyrinogen III + 2 H+ + O2 -> 2 CO2 + 2 H2O + Protoporphyrinogen IX  (cytosol)
   Genes: WP_042010362.1 or WP_042011500.1 or WP_042012304.1

89. Protoporphyrinogen oxidase (aerobic) (PPPGO), EC 1.3.3.4
   1.5 O2 + Protoporphyrinogen IX -> 3 H2O + Protoporphyrin  (cytosol)
   Genes: WP_042011587.1 or WP_042012126.1

90. Protoporphyrinogen oxidase (anaerobic) (PPPGO3), EC 1.3.3.4
   3 Fumarate + Protoporphyrinogen IX -> Protoporphyrin + 3 Succinate  (cytosol)
   Genes: WP_042012126.1

91. Oxygen Independent coproporphyrinogen-III oxidase (CPPPGO2), EC 1.3.99.22
   2 S-Adenosyl-L-methionine + Coproporphyrinogen III -> 2 CO2 + 2 5'-Deoxyadenosine + 2 L-Methionine + Protoporphyrinogen IX  (cytosol)
   Genes: WP_042012017.1 or WP_042012297.1

92. O-Phospho-4-hydroxy-L-threonine:2-oxoglutarate aminotransferase (OHPBAT), EC 2.6.1.52
   L-Glutamate + 2-Oxo-3-hydroxy-4-phosphobutanoate <-> 2-Oxoglutarate + O-Phospho-4-hydroxy-L-threonine  (cytosol)
   Genes: WP_042013165.1

93. 2-succinyl-5-enolpyruvyl-6-hydroxy-3-cyclohexene-1-carboxylate synthase (SEPHCHCS), EC 2.2.1.9
   2-Oxoglutarate + H+ + Isochorismate -> 2-succinyl-5-enolpyruvyl-6-hydroxy-3-cyclohexene-1-carboxylate + CO2  (cytosol)
   Genes: WP_042011936.1

94. 2-succinyl-6-hydroxy-2,4-cyclohexadiene 1-carboxylate synthase (SHCHCS3), EC 4.2.99.20
   2-succinyl-5-enolpyruvyl-6-hydroxy-3-cyclohexene-1-carboxylate -> 2-Succinyl-6-hydroxy-2,4-cyclohexadiene-1-carboxylate + Pyruvate  (cytosol)
   Genes: WP_042011938.1

95. 4-Hydroxy-L-threonine synthase (4HTHRS), EC 4.2.3.1
   H2O + O-Phospho-4-hydroxy-L-threonine -> 4-Hydroxy-L-threonine + Phosphate  (cytosol)
   Genes: WP_042011050.1

96. 4-Hydroxy-L-threonine kinase (4HTHRK), EC 2.7.1
   4-Hydroxy-L-threonine + ATP -> ADP + H+ + O-Phospho-4-hydroxy-L-threonine  (cytosol)
   Genes: WP_042011049.1

97. 4-amino-2-methyl-5-phosphomethylpyrimidine synthetase (AMPMS)
   5-amino-1-(5-phospho-D-ribosyl)imidazole + H2O -> 4-Amino-2-methyl-5-phosphomethylpyrimidine + 2 Formate + 4 H+  (cytosol)
   Genes: WP_042012954.1

98. Phosphomethylpyrimidine kinase (PMPK), EC 2.7.4.7
   4-Amino-2-methyl-5-phosphomethylpyrimidine + ATP -> 2-Methyl-4-amino-5-hydroxymethylpyrimidine diphosphate + ADP  (cytosol)

99. 2-Methyl-4-amino-5-hydroxymethylpyrimidine diphosphatase (2MAHMP)
   2-Methyl-4-amino-5-hydroxymethylpyrimidine diphosphate + H2O -> 4-Amino-2-methyl-5-phosphomethylpyrimidine + H+ + Phosphate  (cytosol)
   Genes: WP_042011700.1 or WP_042011972.1

100. 4-amino-2-methyl-5-phosphomethylpyrimidine synthetase (AMPMS2)
   5-amino-1-(5-phospho-D-ribosyl)imidazole + H2O + Nicotinamide adenine dinucleotide -> 4-Amino-2-methyl-5-phosphomethylpyrimidine + 2 Formate + 3 H+ + Nicotinamide adenine dinucleotide - reduced  (cytosol)
   Genes: WP_042012954.1

101. Aspartate 1-decarboxylase (ASP1DC), EC 4.1.1.15
   L-Aspartate + H+ -> Beta-Alanine + CO2  (cytosol)
   Genes: WP_042010565.1

102. Pantothenate synthase (PANTS), EC 6.3.2.1
   Beta-Alanine + ATP + (R)-Pantoate -> AMP + H+ + (R)-Pantothenate + Diphosphate  (cytosol)
   Genes: WP_042010958.1

103. Pantothenate kinase (PNTK), EC 2.7.1.33
   ATP + (R)-Pantothenate -> D-4'-Phosphopantothenate + ADP + H+  (cytosol)
   Genes: WP_042012250.1

104. Phosphopantothenate-cysteine ligase (PPNCL2), EC 6.3.2.5
   D-4'-Phosphopantothenate + CTP + L-Cysteine -> N-((R)-4-Phosphopantothenoyl)-L-cysteine + CMP + H+ + Diphosphate  (cytosol)
   Genes: WP_042010895.1

105. Phosphopantothenoylcysteine decarboxylase (PPCDC), EC 4.1.1.36
   N-((R)-4-Phosphopantothenoyl)-L-cysteine + H+ -> CO2 + Pantetheine 4'-phosphate  (cytosol)
   Genes: WP_042010895.1

106. Pantetheine-phosphate adenylyltransferase (PTPATi), EC 2.7.7.3
   ATP + H+ + Pantetheine 4'-phosphate -> Dephospho-CoA + Diphosphate  (cytosol)
   Genes: WP_042010899.1

107. Dephospho-CoA kinase (DPCOAK), EC 2.7.1.24
   ATP + Dephospho-CoA -> ADP + Coenzyme A + H+  (cytosol)
   Genes: WP_042012420.1

108. L-aspartate oxidase (ASPO3)
   L-Aspartate + Ubiquinone-8 -> H+ + Iminoaspartate + Ubiquinol-8  (cytosol)
   Genes: WP_042010545.1

109. L-aspartate oxidase (ASPO5), EC 1.5.99
   L-Aspartate + Fumarate -> H+ + Iminoaspartate + Succinate  (cytosol)
   Genes: WP_042010545.1

110. L-aspartate oxidase (ASPO6), EC 1.4.3.16
   L-Aspartate + O2 -> H+ + Hydrogen peroxide + Iminoaspartate  (cytosol)
   Genes: WP_042010545.1

111. Biotin synthase (ala-L producing) (BTS2)
   L-Cysteine + Dethiobiotin -> L-Alanine + Biotin + 2 H+  (cytosol)
   Genes: WP_042010091.1

112. Biotin synthase (BTS4), EC 2.8.1.6
   S-Adenosyl-L-methionine + Dethiobiotin + Sulfur -> Biotin + 5'-Deoxyadenosine + H+ + L-Methionine  (cytosol)
   Genes: WP_042010091.1

113. Chorismate pyruvate lyase (CHRPL), EC 4.1.3.40
   Chorismate -> 4-Hydroxybenzoate + Pyruvate  (cytosol)
   Genes: WP_042010914.1

114. Cyclic pyranopterin monophosphate synthase (CPMPS), EC 4.1.99.18
   GTP + H2O -> Cyclic pyranopterin monophosphate + Diphosphate  (cytosol)
   Genes: WP_042011015.1 and WP_042011030.1

115. 3,4-Dihydroxy-2-butanone-4-phosphate synthase (DB4PS), EC 4.1.99.12
   D-Ribulose 5-phosphate -> 3,4-dihydroxy-2-butanone 4-phosphate + Formate + H+  (cytosol)
   Genes: WP_042012181.1

116. Riboflavin synthase (RBFSa), EC 2.5.1.78
   4-(1-D-Ribitylamino)-5-aminouracil + 3,4-dihydroxy-2-butanone 4-phosphate -> 6,7-Dimethyl-8-(1-D-ribityl)lumazine + 2 H2O + Phosphate  (cytosol)
   Genes: WP_042012179.1 or WP_042012539.1

117. Riboflavin synthase (RBFSb), EC 2.5.1.9
   2 6,7-Dimethyl-8-(1-D-ribityl)lumazine -> 4-(1-D-Ribitylamino)-5-aminouracil + Riboflavin  (cytosol)
   Genes: WP_042012179.1 or WP_042012183.1

118. Flavin reductase (FLVR), EC 1.5.1.41
   H+ + Nicotinamide adenine dinucleotide phosphate - reduced + Riboflavin -> Nicotinamide adenine dinucleotide phosphate + Reduced riboflavin  (cytosol)
   Genes: WP_042012094.1 or (WP_042012788.1 and WP_042012789.1)

119. Flavin reductase (NAD) (FLVRx), EC 1.5.1.41
   H+ + Nicotinamide adenine dinucleotide - reduced + Riboflavin -> Nicotinamide adenine dinucleotide + Reduced riboflavin  (cytosol)
   Genes: WP_042012094.1

120. Riboflavin kinase (RBFK), EC 2.7.1.26
   ATP + Riboflavin -> ADP + FMN + H+  (cytosol)
   Genes: WP_042011860.1

121. FMN adenylyltransferase (FMNAT), EC 2.7.7.2
   ATP + FMN + H+ -> Flavin adenine dinucleotide oxidized + Diphosphate  (cytosol)
   Genes: WP_042011860.1

122. FMN reductase (FMNRx), EC 1.5.1.42
   FMN + H+ + Nicotinamide adenine dinucleotide - reduced -> Reduced FMN + Nicotinamide adenine dinucleotide  (cytosol)
   Genes: WP_042011735.1 or WP_042012094.1

123. FMN reductase (FMNRx2), EC 1.5.1.39
   FMN + H+ + Nicotinamide adenine dinucleotide phosphate - reduced -> Reduced FMN + Nicotinamide adenine dinucleotide phosphate  (cytosol)
   Genes: WP_042012094.1 or (WP_042012788.1 and WP_042012789.1)

124. Erythrose 4-phosphate dehydrogenase (E4PD), EC 1.2.1.72
   D-Erythrose 4-phosphate + H2O + Nicotinamide adenine dinucleotide <-> 4-Phospho-D-erythronate + 2 H+ + Nicotinamide adenine dinucleotide - reduced  (cytosol)
   Genes: WP_042009983.1 or WP_042010525.1 or WP_042014010.1

125. Erythronate 4-phosphate (4per) dehydrogenase (PERD), EC 1.1.1.290
   4-Phospho-D-erythronate + Nicotinamide adenine dinucleotide <-> H+ + Nicotinamide adenine dinucleotide - reduced + 2-Oxo-3-hydroxy-4-phosphobutanoate  (cytosol)
   Genes: WP_042011513.1

126. FAD reductase (FADRx), EC 1.5.1.45
   Flavin adenine dinucleotide oxidized + H+ + Nicotinamide adenine dinucleotide - reduced -> Flavin adenine dinucleotide reduced + Nicotinamide adenine dinucleotide  (cytosol)
   Genes: WP_042012094.1

127. FAD reductase (FADRx2), EC 1.5.1.45
   Flavin adenine dinucleotide oxidized + H+ + Nicotinamide adenine dinucleotide phosphate - reduced -> Flavin adenine dinucleotide reduced + Nicotinamide adenine dinucleotide phosphate  (cytosol)
   Genes: WP_042012788.1 and WP_042012789.1

128. Fe(III) reduction (FE3Ri)
   Flavin adenine dinucleotide reduced + 2 Fe3+ -> Flavin adenine dinucleotide oxidized + 2 Fe2+ + 2 H+  (cytosol)
   Genes: WP_042012094.1

129. GDP diphosphokinase (GDPDPK), EC 2.7.6.5
   ATP + GDP -> AMP + H+ + Guanosine 3',5'-bis(diphosphate)  (cytosol)
   Genes: WP_042010975.1 or WP_042013304.1

130. Guanosine-3',5'-bis(diphosphate) 3'-diphosphatase (PPGPPDP), EC 3.1.7.2
   H2O + Guanosine 3',5'-bis(diphosphate) -> GDP + Diphosphate  (cytosol)
   Genes: WP_042013304.1

131. GTP cyclohydrolase I (GTPCI), EC 3.5.4.16
   GTP + H2O -> 2-Amino-4-hydroxy-6-(erythro-1,2,3-trihydroxypropyl)dihydropteridine triphosphate + Formate + H+  (cytosol)
   Genes: WP_042011027.1

132. Dihydroneopterin triphosphate pyrophosphatase (DNTPPA), EC 3.6.1.67
   2-Amino-4-hydroxy-6-(erythro-1,2,3-trihydroxypropyl)dihydropteridine triphosphate + H2O -> Dihydroneopterin monophosphate + H+ + Diphosphate  (cytosol)
   Genes: WP_042010279.1 or WP_042011312.1 or WP_042012417.1 or WP_084202289.1

133. Dihydroneopterin monophosphate dephosphorylase (DNMPPA), EC 3.6.1.-
   Dihydroneopterin monophosphate + H2O -> Dihydroneopterin + Phosphate  (cytosol)
   Genes: WP_042009979.1 or WP_042010279.1 or WP_042011312.1 or WP_042014001.1 or WP_084202289.1

134. Dihydroneopterin aldolase reversible (DHNPA2r), EC 4.1.2.25
   Dihydroneopterin <-> 6-hydroxymethyl dihydropterin + Glycolaldehyde  (cytosol)
   Genes: WP_042012440.1

135. 6-hydroxymethyl-dihydropterin pyrophosphokinase (HPPK2), EC 2.7.6.3
   6-hydroxymethyl dihydropterin + ATP -> 6-hydroxymethyl-dihydropterin pyrophosphate + AMP + H+  (cytosol)
   Genes: WP_042010956.1

136. GTP cyclohydrolase II (25drapp) (GTPCII2), EC 3.5.4.25
   GTP + 3 H2O -> 2,5-Diamino-6-(ribosylamino)-4-(3H)-pyrimidinone 5'-phosphate + Formate + 2 H+ + Diphosphate  (cytosol)
   Genes: WP_042013225.1

137. Diaminohydroxyphosphoribosylaminopryrimidine deaminase (25drapp) (DHPPDA2), EC 3.5.4.26
   2,5-Diamino-6-(ribosylamino)-4-(3H)-pyrimidinone 5'-phosphate + H+ + H2O -> 5-Amino-6-(5'-phosphoribosylamino)uracil + Ammonium  (cytosol)
   Genes: WP_042012185.1

138. 5-amino-6-(5-phosphoribosylamino)uracil reductase (APRAUR), EC 1.1.1.193
   5-Amino-6-(5'-phosphoribosylamino)uracil + H+ + Nicotinamide adenine dinucleotide phosphate - reduced -> 5-Amino-6-(5'-phosphoribitylamino)uracil + Nicotinamide adenine dinucleotide phosphate  (cytosol)
   Genes: WP_042012185.1

139. Pyrimidine phosphatase (PMDPHT), EC 3.1.3.-
   5-Amino-6-(5'-phosphoribitylamino)uracil + H2O -> 4-(1-D-Ribitylamino)-5-aminouracil + Phosphate  (cytosol)
   Genes: WP_042011046.1

140. GTP diphosphokinase (GTPDPK), EC 2.7.6.5
   ATP + GTP -> AMP + Guanosine 3'-diphosphate 5'-triphosphate + H+  (cytosol)
   Genes: WP_042010975.1

141. Guanosine 3'-diphosphate 5'-triphosphate 3'-diphosphatase (GDPTPDP), EC 3.1.7.2
   Guanosine 3'-diphosphate 5'-triphosphate + H2O -> GTP + Diphosphate  (cytosol)
   Genes: WP_042013304.1

142. Guanosine-5'-triphosphate,3'-diphosphate diphosphatase (GTPDPDP), EC 3.6.1.40
   Guanosine 3'-diphosphate 5'-triphosphate + H2O -> H+ + Phosphate + Guanosine 3',5'-bis(diphosphate)  (cytosol)
   Genes: WP_042012089.1 or WP_042012596.1

143. Hydroxymethylpyrimidine kinase (ATP) (HMPK1), EC 2.7.1.49
   4-Amino-5-hydroxymethyl-2-methylpyrimidine + ATP -> 4-Amino-2-methyl-5-phosphomethylpyrimidine + ADP + H+  (cytosol)
   Genes: WP_042010761.1 or WP_042013751.1

144. Isochorismate synthase (ICHORS), EC 5.4.4.2
   Chorismate <-> Isochorismate  (cytosol)
   Genes: WP_042011935.1

145. Lipoyl(octanoyl) transferase (LIPOCT)
   H+ + Octanoyl-ACP (n-C8:0ACP) -> Acyl carrier protein + Octanoate (protein bound)  (cytosol)
   Genes: WP_042012798.1

146. 3-methyl-2-oxobutanoate hydroxymethyltransferase (MOHMT), EC 2.1.2.11
   3-Methyl-2-oxobutanoate + H2O + 5,10-Methylenetetrahydrofolate -> 2-Dehydropantoate + 5,6,7,8-Tetrahydrofolate  (cytosol)
   Genes: WP_042010957.1

147. 2-dehydropantoate 2-reductase (DPR), EC 1.1.1.169
   2-Dehydropantoate + H+ + Nicotinamide adenine dinucleotide phosphate - reduced -> Nicotinamide adenine dinucleotide phosphate + (R)-Pantoate  (cytosol)
   Genes: WP_042010648.1 or WP_042012931.1

148. NAD diphosphatase (NADDP), EC 3.6.1.9
   H2O + Nicotinamide adenine dinucleotide -> AMP + 2 H+ + NMN  (cytosol)
   Genes: WP_042010521.1 or WP_084202336.1

149. Nicotinamide-nucleotide adenylyltransferase (NMNAT), EC 2.7.7.18
   ATP + H+ + NMN -> Nicotinamide adenine dinucleotide + Diphosphate  (cytosol)
   Genes: WP_042012807.1

150. NAD kinase (NADK), EC 2.7.1.23
   ATP + Nicotinamide adenine dinucleotide -> ADP + H+ + Nicotinamide adenine dinucleotide phosphate  (cytosol)
   Genes: WP_042010014.1

151. NAD synthase (nh3) (NADS1), EC 6.3.1.5
   ATP + Deamino-NAD+ + Ammonium -> AMP + H+ + Nicotinamide adenine dinucleotide + Diphosphate  (cytosol)
   Genes: WP_042011841.1

152. Nmn hydrolysis (NMNR), EC 3.1.3.5
   H2O + NMN -> Phosphate + N Ribosylnicotinamide C11H15N2O5  (extracellular space)
   Genes: WP_042012788.1

153. Nicotinamidase (NNAM), EC 3.5.1.19
   H2O + Nicotinamide -> Nicotinate + Ammonium  (cytosol)
   Genes: WP_042011368.1 or WP_042012865.1

154. Nicotinic acid mononucleotide pyrophosphorylase (NAMNPP), EC 6.3.4.21
   ATP + H2O + Nicotinate + 5-Phospho-alpha-D-ribose 1-diphosphate -> ADP + Nicotinate D-ribonucleotide + Phosphate + Diphosphate  (cytosol)
   Genes: WP_042012866.1

155. Thiamine kinase (TMK), EC 2.7.1.89
   ATP + Thiamin -> ADP + H+ + Thiamin monophosphate  (cytosol)
   Genes: WP_042012649.1

156. Tyrosine lyase (TYRL), EC 4.1.99.19
   S-Adenosyl-L-methionine + Nicotinamide adenine dinucleotide phosphate - reduced + L-Tyrosine -> P-Cresol + 5'-Deoxyadenosine + Dehydroglycine + H+ + L-Methionine + Nicotinamide adenine dinucleotide phosphate  (cytosol)
   Genes: WP_042012950.1